Blastococcus sp. PRF04-17

Carbohydrate-active enzymes of this genome, by CAZy family (locus or protein name [GenBank protein]).
Taxonomy ID: 2933797
Lineage: cellular organisms; Bacteria; Bacillati; Actinomycetota; Actinomycetes; Geodermatophilales; Geodermatophilaceae; Blastococcus; unclassified Blastococcus
Glycoside Hydrolases (GH) in 34 proteins; GlycosylTransferases (GT) in 44 proteins; Carbohydrate Esterases (CE) in 2 proteins; Carbohydrate-Binding Modules (CBM) in 8 proteins

GH3 (2): MVA48_04180 [UOY02578.1]; MVA48_02165 [UOY02212.1]
GH5 (1): MVA48_14460 (fragment) [UOY00204.1]
GH10 (3): MVA48_04480 [UOY02631.1]; MVA48_04190 (fragment) [UOY02580.1]; MVA48_04185 (fragment) [UOY02579.1]
GH13 (10): MVA48_08720 [UOY03397.1]; MVA48_04955 [UOY02717.1]; MVA48_21265 (fragment) [UOY04079.1]; MVA48_21245 (TreS) [UOY01435.1]; MVA48_21250 [UOY01436.1]; MVA48_22760 [UOY01707.1]; MVA48_01470 (TreY) [UOY02084.1]; MVA48_14290 [UOY00176.1]; MVA48_14255 [UOY00169.1]; MVA48_17320 (fragment) [UOY00729.1]
GH15 (1): MVA48_04260 [UOY02593.1]
GH16 (1): MVA48_22255 [UOY01608.1]
GH23 (1): MVA48_11615 [UOY03922.1]
GH32 (1): MVA48_05910 [UOY02889.1]
GH36 (1): MVA48_05920 [UOY02891.1]
GH43 (3): MVA48_03265 (fragment) [UOY02422.1]; MVA48_07380 [UOY03159.1]; MVA48_03270 (fragment) [UOY02423.1]
GH51 (2): MVA48_07345 (fragment) [UOY03152.1]; MVA48_04170 (fragment) [UOY03963.1]
GH65 (1): MVA48_03985 (fragment) [UOY03959.1]
GH77 (1): MVA48_04965 (MalQ) [UOY02719.1]
GH178 (1): MVA48_01060 [UOY02008.1]
GH184 (1): MVA48_13355 [UOY00007.1]
GT1 (2): MVA48_06825 [UOY03057.1]; MVA48_02795 [UOY02329.1]
GT2 (7): MVA48_03900 [UOY02531.1]; MVA48_06175 [UOY02938.1]; MVA48_20150 [UOY01238.1]; MVA48_00785 [UOY01955.1]; MVA48_01055 (fragment) [UOY02007.1]; MVA48_20100 [UOY01231.1]; MVA48_14220 [UOY00162.1]
GT4 (20): MVA48_06450 [UOY02986.1]; MVA48_04565 [UOY02646.1]; MVA48_05455 [UOY02808.1]; MVA48_20120 [UOY01235.1]; MVA48_01070 (fragment) [UOY02010.1]; MVA48_20055 [UOY01222.1]; MVA48_20050 [UOY01221.1]; MVA48_20065 [UOY01224.1]; MVA48_20080 (fragment) [UOY01227.1]; MVA48_20130 (fragment) [UOY01237.1]; MVA48_01075 (fragment) [UOY02011.1]; MVA48_20075 (fragment) [UOY01226.1]; MVA48_02060 [UOY02194.1]; MVA48_20070 [UOY01225.1]; MVA48_18490 (MshA) [UOY00943.1]; MVA48_12000 (fragment) [UOX99773.1]; MVA48_14550 [UOY00221.1]; MVA48_14205 [UOY00159.1]; MVA48_14455 [UOY00203.1]; MVA48_11955 (fragment) [UOX99766.1]
GT20 (1): MVA48_16715 [UOY00621.1]
GT28 (1): MVA48_06010 (MurG) [UOY02908.1]
GT35 (1): MVA48_21255 (GlgP) [UOY01437.1]
GT39 (1): MVA48_12110 [UOX99787.1]
GT51 (6): MVA48_00445 [UOY01892.1]; MVA48_17980 [UOY00851.1]; MVA48_16505 [UOY00585.1]; MVA48_13775 [UOY00085.1]; MVA48_17420 [UOY00747.1]; MVA48_14305 [UOY00179.1]
GT81 (1): MVA48_14700 [UOY00250.1]
GT119 (1): MVA48_16225 [UOY00535.1]
GTnc (3): MVA48_02860 [UOY02342.1]; MVA48_14560 [UOY00222.1]; MVA48_14210 [UOY00160.1]
CE4 (1): MVA48_04475 [UOY02630.1]
CE14 (1): MVA48_11820 (McA) [UOX99742.1]
CBM48+GH13 (4): MVA48_01450 (TreZ) [UOY02080.1]; MVA48_01475 (GlgX) [UOY02085.1]; MVA48_21270 (fragment) [UOY01439.1]; MVA48_21230 (GlgB) [UOY01432.1]
CBM50 (3): MVA48_07755 [UOY03227.1]; MVA48_22365 [UOY01630.1]; MVA48_20295 [UOY01263.1]
CBM50+CBM50 (1): MVA48_13400 [UOY00015.1]